IMP biosynthesis via salvage pathway in Fusarium pseudograminearum CS3096

Class: Purine metabolism. Proteins placed by automatic annotation (unreviewed entries).

Other members. Genes: FPSE_11545 (K3UAI5)
